Organism: Psittacicella gerlachiana. Proteins placed by automatic annotation (unreviewed entries).

Member: tRNA (guanine(46)-N(7))-methyltransferase (EC 2.1.1.33). Genes: trmB (CKF59_03435, A0A3A1YEP3)
  guanosine(46) in tRNA + S-adenosyl-L-methionine = N(7)-methylguanosine(46) in tRNA + S-adenosyl-L-homocysteine [RHEA:42708]

Pathway: N(7)-methylguanine-tRNA biosynthesis (trna modification) in Psittacicella gerlachiana.
